Folate biosynthesis - Burkholderia cenocepacia H111
KEGG pathway bceo00790
Organism: Burkholderia cenocepacia H111 (Prokaryotes > Bacteria > Betaproteobacteria > Burkholderia)
Genes are placed on KEGG's reference pathway by orthology. The organism may not use every step.
Class: Metabolism > Metabolism of cofactors and vitamins

## Tetrahydrofolate biosynthesis, GTP => THF (module M00126, complete in this genome)
Step 1: GTP => Formamidopyrimidine nucleoside triphosphate. GTP + H2O <=> Formamidopyrimidine nucleoside triphosphate (R00428, EC 3.5.4.16). Catalysed by GTP cyclohydrolase IA: folE (I35_4055); GTP cyclohydrolase IB: I35_6424, I35_4830.
Step 2: Formamidopyrimidine nucleoside triphosphate => 2,5-Diaminopyrimidine nucleoside triphosphate. Formamidopyrimidine nucleoside triphosphate + H2O <=> 2,5-Diaminopyrimidine nucleoside triphosphate + Formate (R05046, EC 3.5.4.16). Catalysed by GTP cyclohydrolase IA: folE; GTP cyclohydrolase IB: I35_6424, I35_4830.
Step 3: 2,5-Diaminopyrimidine nucleoside triphosphate <=> 2,5-Diamino-6-(5'-triphosphoryl-3',4'-trihydroxy-2'-oxopentyl)-amino-4-oxopyrimidine (R05048, EC 3.5.4.16). Catalysed by GTP cyclohydrolase IA: folE; GTP cyclohydrolase IB: I35_6424, I35_4830.
Step 4: 2,5-Diamino-6-(5'-triphosphoryl-3',4'-trihydroxy-2'-oxopentyl)-amino-4-oxopyrimidine => 7,8-Dihydroneopterin 3'-triphosphate. 7,8-Dihydroneopterin 3'-triphosphate + H2O <=> 2,5-Diamino-6-(5'-triphosphoryl-3',4'-trihydroxy-2'-oxopentyl)-amino-4-oxopyrimidine (R04639, EC 3.5.4.16). Catalysed by GTP cyclohydrolase IA: folE; GTP cyclohydrolase IB: I35_6424, I35_4830.
Step 5: 7,8-Dihydroneopterin 3'-triphosphate => Dihydroneopterin phosphate. 7,8-Dihydroneopterin 3'-triphosphate + H2O <=> Dihydroneopterin phosphate + Diphosphate (R04638, EC 3.6.1.67). Catalysed by dihydroneopterin triphosphate diphosphatase: ntpA (I35_2787).
Step 6: Dihydroneopterin phosphate => 7,8-Dihydroneopterin. Reaction R04621. No gene is listed for this step.
* Alternative to steps 5-6: 7,8-Dihydroneopterin 3'-triphosphate => 7,8-Dihydroneopterin. 7,8-Dihydroneopterin 3'-triphosphate + 3 H2O <=> 7,8-Dihydroneopterin + 3 Orthophosphate (R04620, EC 3.1.3.1). Catalysed by alkaline phosphatase: I35_4294, I35_4295.
Step 7: 7,8-Dihydroneopterin => 6-(Hydroxymethyl)-7,8-dihydropterin. 7,8-Dihydroneopterin <=> Glycolaldehyde + 6-(Hydroxymethyl)-7,8-dihydropterin (R03504, EC 4.1.2.25). Catalysed by 7,8-dihydroneopterin aldolase/epimerase/oxygenase: folB (I35_6283), I35_3054.
Step 8: 6-(Hydroxymethyl)-7,8-dihydropterin => 6-Hydroxymethyl-7,8-dihydropterin diphosphate. ATP + 6-(Hydroxymethyl)-7,8-dihydropterin <=> AMP + 6-Hydroxymethyl-7,8-dihydropterin diphosphate (R03503, EC 2.7.6.3). Catalysed by 2-amino-4-hydroxy-6-hydroxymethyldihydropteridine diphosphokinase: I35_0612.
Step 9: From the product of step 7: 6-(Hydroxymethyl)-7,8-dihydropterin => Dihydropteroate. 6-(Hydroxymethyl)-7,8-dihydropterin + 4-Aminobenzoate <=> Dihydropteroate + H2O (R03066, EC 2.5.1.15). Catalysed by dihydropteroate synthase: folP (I35_1183).
Step 10: From the product of step 8: 6-Hydroxymethyl-7,8-dihydropterin diphosphate => Dihydropteroate. 6-Hydroxymethyl-7,8-dihydropterin diphosphate + 4-Aminobenzoate <=> Diphosphate + Dihydropteroate (R03067, EC 2.5.1.15). Catalysed by dihydropteroate synthase: folP.
Step 11: Dihydropteroate => Dihydrofolate. ATP + Dihydropteroate + L-Glutamate <=> ADP + Orthophosphate + Dihydrofolate (R02237, EC 6.3.2.12, 6.3.2.17). Catalysed by dihydrofolate synthase / folylpolyglutamate synthase: folC (I35_4917).
Step 12: Dihydrofolate <=> Tetrahydrofolate. Tetrahydrofolate + NAD+ <=> Dihydrofolate + NADH + H+ (R00936, EC 1.5.1.3). Catalysed by dihydrofolate reductase: dfrA (I35_0948). Alternatively: Tetrahydrofolate + NADP+ <=> Dihydrofolate + NADPH + H+ (R00939, EC 1.5.1.3). Catalysed by dihydrofolate reductase: dfrA.

## PreQ1 biosynthesis, GTP => 7-Aminomethyl-7-deazaguanine (module M00988, complete in this genome)
Step 1: GTP => Formamidopyrimidine nucleoside triphosphate. Reaction R00428 (folE, I35_6424, I35_4830), as in step 1 of module M00126.
Step 2: Formamidopyrimidine nucleoside triphosphate => 2,5-Diaminopyrimidine nucleoside triphosphate. Reaction R05046 (folE, I35_6424, I35_4830), as in step 2 of module M00126.
Step 3: 2,5-Diaminopyrimidine nucleoside triphosphate => 2,5-Diamino-6-(5'-triphosphoryl-3',4'-trihydroxy-2'-oxopentyl)-amino-4-oxopyrimidine. Reaction R05048 (folE, I35_6424, I35_4830), as in step 3 of module M00126.
Step 4: 2,5-Diamino-6-(5'-triphosphoryl-3',4'-trihydroxy-2'-oxopentyl)-amino-4-oxopyrimidine => 7,8-Dihydroneopterin 3'-triphosphate. Reaction R04639 (folE, I35_6424, I35_4830), as in step 4 of module M00126.
Step 5: 7,8-Dihydroneopterin 3'-triphosphate => 6-Carboxy-5,6,7,8-tetrahydropterin. 7,8-Dihydroneopterin 3'-triphosphate + H2O <=> 6-Carboxy-5,6,7,8-tetrahydropterin + Acetaldehyde + Triphosphate (R09959, EC 4.1.2.50). Catalysed by 6-pyruvoyltetrahydropterin/6-carboxytetrahydropterin synthase: I35_3190, I35_6423.
Step 6: 6-Carboxy-5,6,7,8-tetrahydropterin => 7-Carboxy-7-carbaguanine. 6-Carboxy-5,6,7,8-tetrahydropterin <=> 7-Carboxy-7-carbaguanine + Ammonia (R10002, EC 4.3.99.3). Catalysed by 7-carboxy-7-deazaguanine synthase: I35_3191.
Step 7: 7-Carboxy-7-carbaguanine => 7-Cyano-7-carbaguanine. 2 ATP + Ammonia + 7-Carboxy-7-carbaguanine <=> 2 AMP + 2 Diphosphate + 7-Cyano-7-carbaguanine (R09978, EC 6.3.4.20). Catalysed by 7-cyano-7-deazaguanine synthase: I35_3192.
Step 8: 7-Cyano-7-carbaguanine => 7-Aminomethyl-7-carbaguanine. 7-Aminomethyl-7-carbaguanine + 2 NADP+ <=> 7-Cyano-7-carbaguanine + 2 NADPH + 2 H+ (R07605, EC 1.7.1.13). Catalysed by 7-cyano-7-deazaguanine reductase: queF (I35_2801).

## Molybdenum cofactor biosynthesis, GTP => molybdenum cofactor (module M00880, complete in this genome)
Step 1: GTP => (8S)-3',8-Cyclo-7,8-dihydroguanosine 5'-triphosphate. GTP + S-Adenosyl-L-methionine + Reduced acceptor <=> (8S)-3',8-Cyclo-7,8-dihydroguanosine 5'-triphosphate + 5'-Deoxyadenosine + L-Methionine + Acceptor (R09394, EC 4.1.99.22). Catalysed by GTP 3',8-cyclase: moaA (I35_0978), I35_7670.
Step 2: (8S)-3',8-Cyclo-7,8-dihydroguanosine 5'-triphosphate => Precursor Z. (8S)-3',8-Cyclo-7,8-dihydroguanosine 5'-triphosphate + H2O <=> Precursor Z + Diphosphate (R11372, EC 4.6.1.17). Catalysed by cyclic pyranopterin monophosphate synthase: moaC (I35_2708).
Step 3: Precursor Z => Molybdopterin. Precursor Z + 2 Thiocarboxy-[sulfur-carrier protein] <=> Molybdopterin + 2 Sulfur-carrier protein (R09395, EC 2.8.1.12). Catalysed by molybdopterin synthase catalytic subunit: moaE (I35_1842), I35_7671.
Step 4: Molybdopterin => Adenylated molybdopterin. ATP + Molybdopterin <=> Diphosphate + Adenylated molybdopterin (R09726, EC 2.7.7.75). Catalysed by molybdopterin adenylyltransferase: mogA (I35_0945).
Step 5: Adenylated molybdopterin => Molybdoenzyme molybdenum cofactor. Adenylated molybdopterin + Molybdate <=> Molybdoenzyme molybdenum cofactor + AMP + H2O (R09735, EC 2.10.1.1). Catalysed by molybdopterin molybdotransferase: moeA (I35_0976), I35_7669, moeA (I35_1844).

## Further reactions
* GTP => 2,5-Diamino-6-(5-phospho-D-ribosylamino)pyrimidin-4(3H)-one. GTP + 4 H2O <=> Formate + 2,5-Diamino-6-(5-phospho-D-ribosylamino)pyrimidin-4(3H)-one + 2 Orthophosphate (R00425, EC 3.5.4.25). Catalysed by GTP cyclohydrolase II: I35_5751; 3,4-dihydroxy 2-butanone 4-phosphate synthase / GTP cyclohydrolase II: ribB (I35_0816), I35_5378.
* 7,8-Dihydroneopterin 3'-triphosphate => 6-Pyruvoyltetrahydropterin. 7,8-Dihydroneopterin 3'-triphosphate <=> 6-Pyruvoyltetrahydropterin + Triphosphate (R04286, EC 4.2.3.12). Catalysed by 6-pyruvoyltetrahydropterin/6-carboxytetrahydropterin synthase: I35_3190, I35_6423.
* 7,8-Dihydroneopterin => 7,8-Dihydroxanthopterin. 7,8-Dihydroneopterin + Oxygen <=> 7,8-Dihydroxanthopterin + Formate + Glycolaldehyde (R11037, EC 1.13.11.81). Catalysed by 7,8-dihydroneopterin aldolase/epimerase/oxygenase: folB, I35_3054.
* 7,8-Dihydroneopterin <=> 7,8-Dihydromonapterin (R11073, EC 5.1.99.8). Catalysed by 7,8-dihydroneopterin aldolase/epimerase/oxygenase: folB, I35_3054.
* Dihydrofolate <=> Folate. Dihydrofolate + NAD+ <=> Folate + NADH + H+ (R02235, EC 1.5.1.3). Catalysed by dihydrofolate reductase: dfrA.
* Folate => Tetrahydrofolate. Tetrahydrofolate + 2 NAD+ <=> Folate + 2 NADH + 2 H+ (R00937, EC 1.5.1.3). Catalysed by dihydrofolate reductase: dfrA.
* Tetrahydrofolate <=> THF-L-glutamate. ATP + Tetrahydrofolate + L-Glutamate <=> ADP + Orthophosphate + THF-L-glutamate (R00942, EC 6.3.2.17). Catalysed by dihydrofolate synthase / folylpolyglutamate synthase: folC.
* Folate => Tetrahydrofolate. Tetrahydrofolate + 2 NADP+ <=> Folate + 2 NADPH + 2 H+ (R00940, EC 1.5.1.3). Catalysed by dihydrofolate reductase: dfrA.
* Dihydrofolate <=> Folate. Dihydrofolate + NADP+ <=> Folate + NADPH + H+ (R02236, EC 1.5.1.3). Catalysed by dihydrofolate reductase: dfrA.
* Tetrahydrobiopterin => 4a-Hydroxytetrahydrobiopterin. L-Phenylalanine + Tetrahydrobiopterin + Oxygen <=> L-Tyrosine + 4a-Hydroxytetrahydrobiopterin (R07211, EC 1.14.16.1). Catalysed by phenylalanine-4-hydroxylase: phhA (I35_0012).
* 4a-Hydroxytetrahydrobiopterin => Dihydrobiopterin. 4a-Hydroxytetrahydrobiopterin <=> Dihydrobiopterin + H2O (R04734, EC 4.2.1.96). Catalysed by 4a-hydroxytetrahydrobiopterin dehydratase: phhB (I35_0011).
* 7,8-Dihydrobiopterin => Tetrahydrobiopterin. Tetrahydrobiopterin + NADP+ <=> 7,8-Dihydrobiopterin + NADPH + H+ (R11765, EC 1.5.1.3, 1.5.1.33). Catalysed by dihydrofolate reductase: dfrA; pteridine reductase: I35_4054.
* Molybdoenzyme molybdenum cofactor => Guanylyl molybdenum cofactor. Molybdoenzyme molybdenum cofactor + GTP <=> Guanylyl molybdenum cofactor + Diphosphate (R11581, EC 2.7.7.77). Catalysed by molybdenum cofactor guanylyltransferase: mobA (I35_0977).
* Molybdoenzyme molybdenum cofactor => Cytidylyl molybdenum cofactor. Molybdoenzyme molybdenum cofactor + CTP <=> Cytidylyl molybdenum cofactor + Diphosphate (R11582, EC 2.7.7.76). Catalysed by molybdenum cofactor cytidylyltransferase: I35_5847.
* Chorismate => 4-Amino-4-deoxychorismate. Chorismate + L-Glutamine <=> 4-Amino-4-deoxychorismate + L-Glutamate (R01716, EC 2.6.1.85). Catalysed by para-aminobenzoate synthetase / 4-amino-4-deoxychorismate lyase: I35_0609.
* 4-Amino-4-deoxychorismate => 4-Aminobenzoate. 4-Amino-4-deoxychorismate <=> 4-Aminobenzoate + Pyruvate (R05553, EC 4.1.3.38). Catalysed by para-aminobenzoate synthetase / 4-amino-4-deoxychorismate lyase: I35_0609.
* Biopterin => Tetrahydrobiopterin. Tetrahydrobiopterin + 2 NADP+ <=> Biopterin + 2 NADPH + 2 H+ (R01812, EC 1.5.1.33). Catalysed by pteridine reductase: I35_4054.
* Biopterin => 7,8-Dihydrobiopterin. 7,8-Dihydrobiopterin + NADP+ <=> Biopterin + NADPH + H+ (R12644, EC 1.5.1.33). Catalysed by pteridine reductase: I35_4054.
* THF-polyglutamate <=> THF-polyglutamate. ATP + THF-polyglutamate(n) + L-Glutamate <=> ADP + Orthophosphate + THF-polyglutamate(n+1) (R04241, EC 6.3.2.17). Catalysed by dihydrofolate synthase / folylpolyglutamate synthase: folC.

## Modules complete in this genome
* Tetrahydrofolate biosynthesis, GTP => THF (M00126)
* Molybdenum cofactor biosynthesis, GTP => molybdenum cofactor (M00880)
* PreQ1 biosynthesis, GTP => 7-Aminomethyl-7-deazaguanine (M00988)
